Organism: Fragaria vesca
Source: MapMan bin assignment (PLAZA 5.0)

P-aminobenzoate biosynthesis (3):
FvH4_2g35980, FvH4_3g19330, FvH4_7g19690

Pterin biosynthesis (7):
FvH4_2g18370 FvH4_4g28280 FvH4_4g28300 FvH4_4g28310 FvH4_4g28340 FvH4_6g20690 FvH4_6g24180

Bifunctional dihydropterin diphosphokinase and dihydropteroate synthase (1):
FvH4_4g10620

Dihydrofolate synthetase (1):
FvH4_7g31010

Dihydrofolate reductase (1):
FvH4_2g09370

Folyl-polyglutamate synthetase (2):
FvH4_6g24860 FvH4_7g23490

(THF) interconversions (10):
FvH4_1g00020 FvH4_1g00040 FvH4_1g08980 FvH4_2g13270 FvH4_2g25270 FvH4_3g44470 FvH4_4g35410 FvH4_5g15990 FvH4_6g09070 FvH4_7g13650

Gamma-glutamyl hydrolase (2):
FvH4_3g18070, FvH4_3g18102

Deformylase (1):
FvH4_5g19130

MapMan bin: Coenzyme metabolism > tetrahydrofolate metabolism
Identifier: 7.5
Parent bin: Coenzyme metabolism
Child terms with annotated genes: Coenzyme metabolism > tetrahydrofolate metabolism > p-aminobenzoate biosynthesis (3); Coenzyme metabolism > tetrahydrofolate metabolism > pterin biosynthesis (7); Coenzyme metabolism > tetrahydrofolate metabolism > bifunctional dihydropterin diphosphokinase and dihydropteroate synthase (1); Coenzyme metabolism > tetrahydrofolate metabolism > dihydrofolate synthetase (1); Coenzyme metabolism > tetrahydrofolate metabolism > dihydrofolate reductase (1); Coenzyme metabolism > tetrahydrofolate metabolism > folyl-polyglutamate synthetase (2); Coenzyme metabolism > tetrahydrofolate metabolism > tetrahydrofolate (THF) interconversions (10); Coenzyme metabolism > tetrahydrofolate metabolism > gamma-glutamyl hydrolase (GGH) (2); Coenzyme metabolism > tetrahydrofolate metabolism > tetrahydrofolate deformylase (PURU) (1)
